Pathway: Folate transport and metabolism - Vagococcus zengguangii
KEGG pathway vao04981
Organism: Vagococcus zengguangii (Prokaryotes > Bacteria > Bacilli > Vagococcus)
Genes are placed on KEGG's reference pathway by orthology. The organism may not use every step.
Only part of this genome's gene assignments is listed here.
Class: Organismal Systems > Digestive system

## Genes
  FA707_05575: dihydrofolate reductase [K00287; EC 1.5.1.3]
  FA707_05580: thymidylate synthase [K00560; EC 2.1.1.45]
  FA707_03635: serine hydroxymethyltransferase [K00600; EC 2.1.2.1]
  FA707_05965: 5-formyltetrahydrofolate cyclo-ligase [K01934; EC 6.3.3.2]
